Pathway: Phosphotransferase system (PTS) - Brevundimonas intermedia
KEGG pathway bir02060
Organism: Brevundimonas intermedia (Prokaryotes > Bacteria > Alphaproteobacteria > Brevundimonas)
Genes are placed on KEGG's reference pathway by orthology. The organism may not use every step.
Only part of this genome's gene assignments is listed here.
Class: Environmental Information Processing > Membrane transport

[Interactions and regulation (reference wiring, genes placed by orthology)]
- N-Acetyl-D-glucosamine is linked to nagE (relation type not given).
- nagE is linked to N-Acetyl-D-glucosamine 6-phosphate (relation type not given).
- Nitrogen is linked to ptsN (relation type not given).

[Genes]
- nagE (ACETKC_09145): N-acetylglucosamine PTS system EIICBA or EIICB component [K02804; EC 2.7.1.193]
- ptsN (ACETKC_02865): nitrogen PTS system EIIA component [K02806; EC 2.7.1.-]
- ptsP (ACETKC_01720): phosphotransferase system, enzyme I, PtsP [K08484; EC 2.7.3.9]
- ptsP (ACETKC_09140): multiphosphoryl transfer protein [K23993; EC 2.7.3.9, 2.7.1.202]
